L-valine biosynthesis in Pseudolabrys taiwanensis

Class: Amino-acid biosynthesis. Proteins placed by automatic annotation (unreviewed entries).

Sub-pathway: L-valine from pyruvate
Step 1 of 4: acetolactate synthase (EC 2.2.1.6). Genes: DW352_25695 (A0A346A376), DW352_25700 (A0A346A4X8)
  2 pyruvate + H(+) = (2S)-2-acetolactate + CO2 [RHEA:25249]
Step 2 of 4: ketol-acid reductoisomerase (NADP(+)) (EC 1.1.1.86); ketol-acid reductoisomerase [NAD(P)(+)] (EC 1.1.1.383). Genes: ilvC (DW352_25715, A0A346A379)
  (2R)-2,3-dihydroxy-3-methylbutanoate + NADP(+) = (2S)-2-acetolactate + NADPH + H(+) [RHEA:22068]
  (2R,3R)-2,3-dihydroxy-3-methylpentanoate + NADP(+) = (S)-2-ethyl-2-hydroxy-3-oxobutanoate + NADPH + H(+) [RHEA:13493]
Step 3 of 4: dihydroxy-acid dehydratase (EC 4.2.1.9). Genes: ilvD (DW352_04440, A0A345ZSD2)
  (2R,3R)-2,3-dihydroxy-3-methylpentanoate = (S)-3-methyl-2-oxopentanoate + H2O [RHEA:27694]
  (2R)-2,3-dihydroxy-3-methylbutanoate = 3-methyl-2-oxobutanoate + H2O [RHEA:24809]
Step 4 of 4: branched-chain-amino-acid transaminase (EC 2.6.1.42). Genes: ilvE (DW352_23690, A0A346A260)
  L-leucine + 2-oxoglutarate = 4-methyl-2-oxopentanoate + L-glutamate [RHEA:18321]
  L-valine + 2-oxoglutarate = 3-methyl-2-oxobutanoate + L-glutamate [RHEA:24813]
  L-isoleucine + 2-oxoglutarate = (S)-3-methyl-2-oxopentanoate + L-glutamate [RHEA:24801]
